Reactions with no subsystem in Collimonas pratensis Ter91
Subsystem of EMBL GEMs Collimonas pratensis Ter91, a genome-scale metabolic model of Collimonas pratensis Ter91. It holds 17 reactions and 13 genes.

- Nicotinamide adenine dinucleotide + 1-Propanol <=> H+ + Nicotinamide adenine dinucleotide - reduced + Propanal in the cytosol. Alcohol dehydrogenase (propanol) (EC 1.1.1.202), encoded by WP_061943604.1.
- Nicotinamide adenine dinucleotide phosphate + Butanol => Butanal + H+ + Nicotinamide adenine dinucleotide phosphate - reduced in the cytosol. Alcohol dehydrogenase (butanol) NADP depnedent (EC 1.1.1, 1.1.1.-, 1.1.1.1), encoded by WP_061943604.1.
- O-Acetyl-L-serine + Thiosulfate => Acetate + S-Sulfo-L-cysteine in the cytosol. CYSS2 (EC 2.5.1.47), encoded by WP_061943763.1.
- 2 Reduced glutathione + S-Sulfo-L-cysteine <=> L-Cysteine + Oxidized glutathione + H+ + Sulfite in the cytosol. SCYSSL, no gene assigned.
- 0.000215957 10-Formyltetrahydrofolate + 0.497466 L-Alanine + 0.000215957 S-Adenosyl-L-methionine + 0.286451 L-Arginine + 0.233442 L-Asparagine + 0.233442 L-Aspartate + 52.4155 ATP + 0.00504062 Calcium + 0.00504062 Chloride + 0.000557809 Coenzyme A + 9.68419e-05 Co2+ + 0.129292 CTP + 0.000686609 Cu2+ + 0.0886878 L-Cysteine + 0.0253397 DATP + 0.0261638 DCTP + 0.0261638 DGTP + 0.0253397 DTTP + 0.000215957 Flavin adenine dinucleotide oxidized + 0.00650293 Fe2+ + 0.00756142 Fe3+ + 0.254849 L-Glutamine + 0.254849 L-Glutamate + 0.59329 Glycine + 0.208303 GTP + 47.0666 H2O + 0.0917461 L-Histidine + 0.281354 L-Isoleucine + 0.189029 Potassium + 0.436303 L-Leucine + 0.332324 L-Lysine + 0.148832 L-Methionine + 0.00840103 Magnesium + 0.000215957 5,10-Methylenetetrahydrofolate + 0.000669178 Mn2+ + 9.68419e-05 Menaquinol 8 + 0.00177318 Nicotinamide adenine dinucleotide + 0.000432883 Nicotinamide adenine dinucleotide phosphate + 0.179414 L-Phenylalanine + 0.214074 L-Proline + 0.000215957 Pyridoxal 5'-phosphate + 0.000215957 Riboflavin + 0.208977 L-Serine + 0.004201 Sulfate + 0.000215957 5,6,7,8-Tetrahydrofolate + 0.000215957 Thiamine diphosphate + 0.245675 L-Threonine + 0.0550478 L-Tryptophan + 0.133541 L-Tyrosine + 0.0968419 Undecaprenyl-diphospho-N-acetylmuramoyl-(N-acetylglucosamine)-L-ala-D-glu-meso-2,6-diaminopimeloyl-D-ala-D-ala + 0.139553 UTP + 0.409798 L-Valine + 0.000330231 Zinc => 52.2462 ADP + 52.2462 H+ + 52.242 Phosphate + 0.749462 Diphosphate in the cytosol. Biomass reaction, no gene assigned.
- (S)-3-Hydroxydodecanoyl-CoA <=> H2O + Trans Dodec 2 enoyl CoA in the cytosol. 3 hydroxyacyl CoA dehydratase  3 hydroxydodecanoyl CoA, encoded by WP_061936722.1.
- Glutaredoxin (oxidized) + 2 Reduced glutathione => Glutaredoxin (reduced) + Oxidized glutathione in the cytosol. Glutaredoxin reductase (EC 1.8.4.2), encoded by WP_061939117.1 or WP_061944363.1 or WP_061944790.1.
- Oxidized glutathione + 2 H2O <=> 2 Reduced glutathione + Hydrogen peroxide in the extracellular space. Glutathione peroxidase, encoded by WP_099047270.1.
- Acetoacetyl-CoA + H+ + Nicotinamide adenine dinucleotide - reduced <=> Nicotinamide adenine dinucleotide + S 3 Hydroxybutyryl CoA in the cytosol. 3 hydroxyacyl CoA dehydrogenase  acetoacetyl CoA, encoded by WP_061936668.1.
- S 3 Hydroxybutyryl CoA <=> Crotonoyl-CoA + H2O in the cytosol. 3 hydroxyacyl CoA dehydratase  3 hydroxybutanoyl CoA, encoded by WP_061936722.1.
- 4-Hydroxy-2-oxopentanoate => Acetaldehyde + Pyruvate in the cytosol. HOPNTAL3 (EC 4.1.3.39), no gene assigned.
- 3-Oxohexanoyl-CoA + Coenzyme A => Acetyl-CoA + Butanoyl-CoA in the cytosol. 3-ketoacyl-CoA thiolase (EC 2.3.1.9), encoded by WP_061945352.1.
- Acetoacetyl-CoA + Acetyl-CoA + H2O => Coenzyme A + H+ + Hydroxymethylglutaryl CoA in the cytosol. Hydroxymethylglutaryl CoA synthase (ir) (EC 2.3.3.10), no gene assigned.
- 3-Phospho-D-glycerate <=> D-Glycerate 2-phosphate in the cytosol. Phosphoglycerate mutase (EC 5.4.2.12), encoded by WP_061944532.1.
- H2O + Phosphonate => H2 + Phosphate in the periplasm. Phosphonate hydrogenase (periplasm), encoded by WP_061944345.1.
- L-Glutamate + N-Succinyl-2-L-amino-6-oxoheptanedioate => 2-Oxoglutarate + N-Succinyl-LL-2,6-diaminoheptanedioate in the cytosol. Succinyldiaminopimelate transaminase (EC 2.6.1.17), encoded by WP_061943307.1.
- D-Fructose => D-Glucose in the cytosol. Xylose isomerase (EC 5.3.1.5), encoded by WP_061938404.1.